AGORA2 Clostridium tertium Gcol A43 Gcol A43 1: Plant polysaccharide degradation
Organism: Clostridium tertium Gcol A43 Gcol A43 1
4 reactions and 2 genes.

reaction | equation | compartment | EC | gene rule | PMID
a-galactosidase (stachyose) | H2O + Stachyose ⇌ D-Galactose + Raffinose | cytosol | 3.2.1.22 | DR029_RS07810 | -
Raffinose galactohydrolase | H2O + Raffinose → D-Galactose + Sucrose | cytosol | 3.2.1.22 | DR029_RS07810 | -
raffinose hydrolyzing enzyme | H2O + Raffinose → D-Fructose + Melibiose | cytosol | 3.2.1.26 | DR029_RS10330 | -
a-galactosidase (melibiose) | H2O + Melibiose → D-Galactose + D-glucose | cytosol | 3.2.1.22 | DR029_RS07810 | -

Genes: DR029_RS07810, DR029_RS10330